# Styrene degradation - Microbulbifer pacificus
KEGG pathway mpaf00643
Organism: Microbulbifer pacificus (Prokaryotes > Bacteria > other Gammaproteobacteria > Microbulbifer)
The steps and any description are KEGG's general ones. This genome's genes are matched to them by orthology.
Class: Metabolism > Xenobiotics biodegradation and metabolism

[Reactions]
* 4-Maleylacetoacetate <=> 4-Fumarylacetoacetate (R03181, EC 5.2.1.2). Catalysed by maleylacetoacetate isomerase: maiA (R5R33_01460).
* 4-Fumarylacetoacetate => Fumarate + Acetoacetate. Acetoacetate + Fumarate <=> 4-Fumarylacetoacetate + H2O (R01364, EC 3.7.1.2). Catalysed by fumarylacetoacetate (FAA) hydrolase: R5R33_09075.
* Acrylic acid => Propenoyl-CoA. Acetyl-CoA + Acrylic acid <=> Acetate + Propenoyl-CoA (R05509, EC 2.8.3.12). Catalysed by glutaconate CoA-transferase, subunit A: R5R33_08835; glutaconate CoA-transferase, subunit B: R5R33_08840.
* Acrylamide => Acrylic acid. Acrylic acid + Ammonia <=> Acrylamide + H2O (R05551, EC 3.5.1.4). Catalysed by amidase: R5R33_14335.
* 2-Phenylacetamide => Phenylacetic acid. 2-Phenylacetamide + H2O <=> Phenylacetic acid + Ammonia (R02540, EC 3.5.1.4). Catalysed by amidase: R5R33_14335.
